MapMan bin: Vesicle trafficking > Coat protein I (COPI) coatomer machinery > ARF-GTPase-activating (ARF-GAP) activities > class II ARF-GAP protein
Species: Arabidopsis thaliana
Database: MapMan bin assignment (Mercator4 X4, Ensembl Plants 39)
Identifier: 22.3.4.2
Parent bin: Vesicle trafficking > Coat protein I (COPI) coatomer machinery > ARF-GTPase-activating (ARF-GAP) activities

Genes assigned to this bin (6):
- AGD15 (ARF-GAP domain 15)
- AGD5 (ARF-GAP domain 5)
- AGD6 (ARF-GAP domain 6)
- AGD7 (ARF-GAP domain 7)
- AGD8 (ARF-GAP domain 8)
- RPA (root and pollen arfgap)
